Organism: Sorghum bicolor
Source: MapMan bin assignment (PLAZA 5.0)

Genes assigned to this bin (7):
- LOC8069336 (lysosomal Pro-X carboxypeptidase)
- LOC8058418 (lysosomal Pro-X carboxypeptidase)
- LOC8058563 (lysosomal Pro-X carboxypeptidase)
- LOC8069334 (lysosomal Pro-X carboxypeptidase)
- LOC8065170 (probable serine protease EDA2)
- LOC8065169 (probable serine protease EDA2)
- LOC8079258 (lysosomal Pro-X carboxypeptidase)

MapMan bin: Protein homeostasis > proteolysis > serine-type peptidase activities > S28-class serine carboxypeptidase
Identifier: 19.4.2.7
Parent bin: Protein homeostasis > proteolysis > serine-type peptidase activities
